DUMP biosynthesis in Microbacterium lacticum

Class: Pyrimidine metabolism. Proteins placed by automatic annotation (unreviewed entries).

Sub-pathway: dUMP from dCTP
Step 1 of 1: dCTP deaminase (dUMP-forming) (EC 3.5.4.30). Genes: dcd (FHX68_2789, A0A4Y3ULZ2)
  dCTP + 2 H2O = dUMP + NH4(+) + diphosphate [RHEA:19205]

Sub-pathway: dUMP from dCTP (dUTP route)
Step 2 of 2: dUTP diphosphatase (EC 3.6.1.23). Genes: dut (FHX68_0566, A0A4Y3UHL9)
  dUTP + H2O = dUMP + diphosphate + H(+) [RHEA:10248]
